2-oxoglutarate decarboxylation to succinyl-CoA

Organism: Sphagnum fallax
Source: SfallaxCyc enzyme list, placed on PMN pathways by enzyme name (computationally predicted pathway/genome database)

Reaction steps:
1. 2-oxoglutarate + a [2-oxoglutarate dehydrogenase E2 protein] N6-lipoyl-L-lysine + H+ => a [2-oxoglutarate dehydrogenase E2 protein] N6-S-succinyldihydrolipoyl-L-lysine + CO2 (EC 1.2.4.2; 2OXOGLUTDECARB-RXN)
   enzyme: 2-oxoglutarate decarboxylase, encoded by Sphfalx01G152500, Sphfalx01G196400, Sphfalx03G094200, Sphfalx03G145500
   follows step 3
2. coenzyme A + a [2-oxoglutarate dehydrogenase E2 protein] N6-S-succinyldihydrolipoyl-L-lysine => succinyl-CoA + a [2-oxoglutarate dehydrogenase E2 protein] N6-dihydrolipoyl-L-lysine (EC 2.3.1.61; RXN0-1147)
   enzyme: dihydrolipoyltranssuccinylase, encoded by Sphfalx06G036200, Sphfalx07G058500
3. a [2-oxoglutarate dehydrogenase E2 protein] N6-dihydrolipoyl-L-lysine + NAD+ => a [2-oxoglutarate dehydrogenase E2 protein] N6-lipoyl-L-lysine + NADH + H+ (EC 1.8.1.4; RXN-7716)
   no enzyme is linked to this step in the database

Genes (6): Sphfalx01G152500, Sphfalx01G196400, Sphfalx03G094200, Sphfalx03G145500, Sphfalx06G036200, Sphfalx07G058500

Identifier: PWY-5084
Synonyms: 2-oxoglutarate dehydrogenase complex; 2-ketoglutarate dehydrogenase complex; 2-oxoglutarate dehydrogenase system; 2-ketoglutarate dehydrogenase system; α-ketoglutarate dehydrogenase system
Pathway class: Respiration
Evidence in the reference record: experimental

Summary (from the reference record of this pathway):
General Information: 2-oxo acid dehydrogenase complexes convert 2-oxo acids to the corresponding acyl-CoA derivatives and produce NADH and CO2 in an irreversible reaction. Five members of this family are known at present, including the pyruvate decarboxylase complex (PDHC, see pyruvate decarboxylation to acetyl CoA), the α-ketoglutarate dehydrogenase complex (OGDHC; this pathway) and the glycine decarboxylase complex (GDHC; see photorespiration). They all function at strategic points in (usually aerobic) catabolic pathways and are subject to stringent control [PMID 9655933]. With the exception of GDHC, the 2-oxo acid dehydrogenase complexes share a common structure. They consist of three main components, namely a 2-oxo acid dehydrogenase (E1), a dihydrolipoamide acyltransferase (E2), and dihydrolipoamide dehydrogenase (E3). In mitochondria, the E1 component is a heterodimer composed of two subunits. E1, which contains a thiamin diphosphate cofactor, catalyzes the binding of the 2-oxo acid to the lipoyl group of E2, which then transfers an acyl group (the nature of the acyl group depends on the particular enzyme) to coenzyme A, forming an acyl-CoA, while reducing the lipoyl group to dihydrolipoyl. E3 then transfers the protons to NAD+, forming NADH and restoring the dihydrolipoyllysine group back to lipoyllysine. The pathway illustrated here presents the reactions catalyzed by the α-ketoglutarate dehydrogenase complex, a key enzyme of the TCA cycle II (plants and fungi). These reactions are summarized by the general reaction 2-oxoglutarate + coenzyme A + NAD+ → succinyl-CoA + CO2 + NADH.
